A KEGG organism pathway
Organism: Micrococcus lylae (Prokaryotes > Bacteria > Actinomycetota > Micrococcus)
Derived from the reference map by orthology, which does not show that the pathway is active here.
Only part of this genome's gene assignments is listed here.

[Interactions and regulation (reference wiring, genes placed by orthology)]
- CJ228_005120 [iscS]/CJ228_005545 [iscS] activates CJ228_001850 [TST]/CJ228_003095 [TST].
- CJ228_005120 [iscS]/CJ228_005545 [iscS] activates CJ228_001930 [moeZR].

[Genes]
- mnmA (CJ228_005115): tRNA 2-thiouridine(34) synthase MnmA [K00566; EC 2.8.1.13]
- CJ228_001850: sulfurtransferase [K01011; EC 2.8.1.1, 2.8.1.2]
- CJ228_003095: sulfurtransferase [K01011; EC 2.8.1.1, 2.8.1.2]
- thiS (CJ228_001920): sulfur carrier protein [K03154]
- CJ228_005120: cysteine desulfurase family protein [K04487; EC 2.8.1.7]
- CJ228_005545: cysteine desulfurase family protein [K04487; EC 2.8.1.7]
- CJ228_001930: HesA/MoeB/ThiF family protein [K21147; EC 2.7.7.80, 2.7.7.-, 2.8.1.11, 2.8.1.-]

This pathway is Sulfur relay system - Micrococcus lylae.
KEGG pathway mly04122
Class: Genetic Information Processing > Folding, sorting and degradation

Ubiquitin and ubiquitin-like proteins (Ubls) are signalling messengers that control many cellular functions, such as cell proliferation, apoptosis, and DNA repair. It is suggested that Ub-protein modification evolved from prokaryotic sulfurtransfer systems. Molybdenum cofactor (Moco) and thiamin are sulfur-containing cofactors whose biosynthesis includes a key sulfur transfer step that uses unique sulfur carrier proteins, MoaD and ThiS. Ubiquitin, MoaD, and ThiS are all structurally related proteins whose C-termini are activated through adenylation by homologous E1-like enzymes. s2T biosynthesis may share similar chemistry with Moco and thiamin synthesis. In Saccharomyces cerevisiae, Urm1 and Uba4 function as part of a ubl protein conjugation system, though they have sequence homology to bacterial sulfur-transfer enzymes and the ability to function in sulfur transfer.
